Glycine, serine, alanine, and threonine metabolism in Lachnospiraceae nov ERR2230144
Subsystem of AGORA2 Lachnospiraceae nov ERR2230144, a genome-scale metabolic model of Lachnospiraceae nov ERR2230144, version 2.01. It holds 13 reactions and 21 genes.
Reactions are grouped by the subsystem they have in other AGORA2 strains.

- L-aspartate + ATP => 4-Phospho-L-aspartate + ADP in the cytoplasm. aspartate kinase, irreversible, encoded by ERR2230144.contigs.RAST.CDS.289.
- L-Aspartate 4-semialdehyde + NADP+ + phosphate <=> 4-Phospho-L-aspartate + H+ + NADPH in the cytoplasm. aspartate-semialdehyde dehydrogenase (EC 1.2.1.11), encoded by ERR2230144.contigs.RAST.CDS.2337.
- Choline sulfate + H2O => Choline + H+ + sulfate in the cytoplasm. Choline sulfate sulfohydrolase (EC 3.1.6.6), encoded by ERR2230144.contigs.RAST.CDS.3458.
- L-homoserine + NAD+ <=> L-Aspartate 4-semialdehyde + H+ + NADH in the cytoplasm. homoserine dehydrogenase (NADH) (EC 1.1.1.3), encoded by ERR2230144.contigs.RAST.CDS.1598 or ERR2230144.contigs.RAST.CDS.1075.
- L-homoserine + NADP+ <=> L-Aspartate 4-semialdehyde + H+ + NADPH in the cytoplasm. homoserine dehydrogenase (NADPH) (EC 1.1.1.3), encoded by ERR2230144.contigs.RAST.CDS.1075 or ERR2230144.contigs.RAST.CDS.1598.
- ATP + L-homoserine => ADP + H+ + O-phosphonato-L-homoserine(2-) in the cytoplasm. homoserine kinase (EC 2.7.1.39), encoded by ERR2230144.contigs.RAST.CDS.3772.
- H2O + O-phosphonato-L-homoserine(2-) => phosphate + L-threonine in the cytoplasm. Threonine Synthase (EC 4.2.3.1), encoded by ERR2230144.contigs.RAST.CDS.2545 or ERR2230144.contigs.RAST.CDS.292.
- L-threonine => Acetaldehyde + Glycine in the cytoplasm. Threonine aldolase, encoded by ERR2230144.contigs.RAST.CDS.2137.
- L-threonine => 2-Oxobutanoate + Ammonium in the cytoplasm. L-Threonine Deaminase (EC 4.3.1.19), encoded by ERR2230144.contigs.RAST.CDS.3633 or ERR2230144.contigs.RAST.CDS.1015.
- 3-Phospho-D-glycerate + NAD+ <=> 3-phosphonatooxypyruvate(3-) + H+ + NADH in the cytoplasm. 3-Phospho-D-glycerateNAD+ 2-oxidoreductase (EC 1.1.1.95), encoded by ERR2230144.contigs.RAST.CDS.1339 or ERR2230144.contigs.RAST.CDS.1459 or ERR2230144.contigs.RAST.CDS.1478 or ERR2230144.contigs.RAST.CDS.2965 or ERR2230144.contigs.RAST.CDS.1380 or ERR2230144.contigs.RAST.CDS.508 or ERR2230144.contigs.RAST.CDS.2017 or ERR2230144.contigs.RAST.CDS.3134.
- 3-phosphonatooxypyruvate(3-) + L-glutamate => 2-Oxoglutarate + O-Phospho-L-serine in the cytoplasm. Phosphoserine Transaminase (EC 2.6.1.52), encoded by ERR2230144.contigs.RAST.CDS.2018.
- H2O + O-Phospho-L-serine => phosphate + L-serine in the cytoplasm. Phosphoserine Phosphatase (L-Serine) (EC 3.1.3.3), encoded by ERR2230144.contigs.RAST.CDS.3772.
- Pyruvate + L-serine <=> L-alanine + 3-hydroxypyruvate in the cytoplasm. serine-pyruvate aminotransferase (EC 2.6.1.51), encoded by ERR2230144.contigs.RAST.CDS.36 and unknown gene.